FAD biosynthesis in Pseudoalteromonas caenipelagi

Class: Cofactor biosynthesis. Proteins placed by automatic annotation (unreviewed entries).

Sub-pathway: FAD from FMN
Step 1 of 1: FAD synthase (EC 2.7.7.2); riboflavin kinase (EC 2.7.1.26). Genes: ribF (HG263_08740, A0A849VCS9)
  FMN + ATP + H(+) = FAD + diphosphate [RHEA:17237]
  riboflavin + ATP = FMN + ADP + H(+) [RHEA:14357]
